DUMP biosynthesis in Advenella mimigardefordensis DPN7

Class: Pyrimidine metabolism. Proteins placed by automatic annotation (unreviewed entries).

Sub-pathway: dUMP from dCTP (dUTP route)
Step 1 of 2: dCTP deaminase (EC 3.5.4.13). Genes: dcd (MIM_c32970, W0PEJ5)
  dCTP + H2O + H(+) = dUTP + NH4(+) [RHEA:22680]
Step 2 of 2: dUTP diphosphatase (EC 3.6.1.23). Genes: dut (MIM_c15940, W0PF36)
  dUTP + H2O = dUMP + diphosphate + H(+) [RHEA:10248]
